A KEGG organism pathway
Organism: Mycolicibacterium diernhoferi (Prokaryotes > Bacteria > Actinomycetota > Mycolicibacterium)
Genes are placed on KEGG's reference pathway by orthology. The organism may not use every step.

[Reactions]
- L-Tyrosine => L-Tyrosyl-tRNA(Tyr). ATP + L-Tyrosine + tRNA(Tyr) <=> AMP + Diphosphate + L-Tyrosyl-tRNA(Tyr) (R02918, EC 6.1.1.1). Catalysed by tyrosyl-tRNA synthetase: tyrS (K0O62_17015).
- L-Alanine => L-Alanyl-tRNA. ATP + L-Alanine + tRNA(Ala) <=> AMP + Diphosphate + L-Alanyl-tRNA (R03038, EC 6.1.1.7). Catalysed by alanyl-tRNA synthetase: alaS (K0O62_13125).
- L-Arginine => L-Arginyl-tRNA(Arg). ATP + L-Arginine + tRNA(Arg) <=> AMP + Diphosphate + L-Arginyl-tRNA(Arg) (R03646, EC 6.1.1.19). Catalysed by arginyl-tRNA synthetase: argS (K0O62_21225).
- L-Asparaginyl-tRNA(Asn) => L-Aspartyl-tRNA(Asn). L-Asparaginyl-tRNA(Asn) + L-Glutamate + Orthophosphate + ADP <=> L-Aspartyl-tRNA(Asn) + L-Glutamine + ATP + H2O (R04212, EC 6.3.5.6). Catalysed by aspartyl-tRNA(Asn)/glutamyl-tRNA(Gln) amidotransferase subunit A: gatA (K0O62_10600), K0O62_17135; aspartyl-tRNA(Asn)/glutamyl-tRNA(Gln) amidotransferase subunit B: gatB (K0O62_10620); aspartyl-tRNA(Asn)/glutamyl-tRNA(Gln) amidotransferase subunit C: gatC (K0O62_10595).
- L-Cysteine => L-Cysteinyl-tRNA(Cys). ATP + L-Cysteine + tRNA(Cys) <=> AMP + Diphosphate + L-Cysteinyl-tRNA(Cys) (R03650, EC 6.1.1.16). Catalysed by cysteinyl-tRNA synthetase: cysS (K0O62_26090).
- Glutaminyl-tRNA => L-Glutamyl-tRNA(Gln). Glutaminyl-tRNA + L-Glutamate + Orthophosphate + ADP <=> L-Glutamyl-tRNA(Gln) + L-Glutamine + ATP + H2O (R03905, EC 6.3.5.7). Catalysed by aspartyl-tRNA(Asn)/glutamyl-tRNA(Gln) amidotransferase subunit A: gatA, K0O62_17135; aspartyl-tRNA(Asn)/glutamyl-tRNA(Gln) amidotransferase subunit B: gatB; aspartyl-tRNA(Asn)/glutamyl-tRNA(Gln) amidotransferase subunit C: gatC.
- Glycine => Glycyl-tRNA(Gly). ATP + Glycine + tRNA(Gly) <=> AMP + Diphosphate + Glycyl-tRNA(Gly) (R03654, EC 6.1.1.14). Catalysed by glycyl-tRNA synthetase: K0O62_18770.
- L-Histidine => L-Histidyl-tRNA(His). ATP + L-Histidine + tRNA(His) <=> AMP + Diphosphate + L-Histidyl-tRNA(His) (R03655, EC 6.1.1.21). Catalysed by histidyl-tRNA synthetase: hisS (K0O62_12950).
- L-Isoleucine => L-Isoleucyl-tRNA(Ile). ATP + L-Isoleucine + tRNA(Ile) <=> AMP + Diphosphate + L-Isoleucyl-tRNA(Ile) (R03656, EC 6.1.1.5). Catalysed by isoleucyl-tRNA synthetase: ileS (K0O62_13895).
- L-Leucine => L-Leucyl-tRNA. ATP + L-Leucine + tRNA(Leu) <=> AMP + Diphosphate + L-Leucyl-tRNA (R03657, EC 6.1.1.4). Catalysed by leucyl-tRNA synthetase: leuS (K0O62_00130).
- L-Lysine => L-Lysyl-tRNA. ATP + L-Lysine + tRNA(Lys) <=> AMP + Diphosphate + L-Lysyl-tRNA (R03658, EC 6.1.1.6). Catalysed by lysyl-tRNA synthetase, class II: lysX (K0O62_17215), lysS (K0O62_26230).
- L-Methionine => L-Methionyl-tRNA. ATP + L-Methionine + tRNA(Met) <=> AMP + Diphosphate + L-Methionyl-tRNA (R03659, EC 6.1.1.10). Catalysed by methionyl-tRNA synthetase: metG (K0O62_23345).
- L-Methionyl-tRNA + 10-Formyltetrahydrofolate <=> Tetrahydrofolate + N-Formylmethionyl-tRNA (R03940, EC 2.1.2.9). Catalysed by methionyl-tRNA formyltransferase: fmt (K0O62_13325), K0O62_22895.
- L-Phenylalanine => L-Phenylalanyl-tRNA(Phe). ATP + L-Phenylalanine + tRNA(Phe) <=> AMP + Diphosphate + L-Phenylalanyl-tRNA(Phe) (R03660, EC 6.1.1.20). Catalysed by phenylalanyl-tRNA synthetase alpha chain: pheS (K0O62_17110); phenylalanyl-tRNA synthetase beta chain: pheT (K0O62_17105).
- L-Proline => L-Prolyl-tRNA(Pro). ATP + L-Proline + tRNA(Pro) <=> AMP + Diphosphate + L-Prolyl-tRNA(Pro) (R03661, EC 6.1.1.15). Catalysed by prolyl-tRNA synthetase: K0O62_11815.
- L-Serine => L-Seryl-tRNA(Ser). ATP + L-Serine + tRNA(Ser) <=> AMP + Diphosphate + L-Seryl-tRNA(Ser) (R03662, EC 6.1.1.11). Catalysed by seryl-tRNA synthetase: serS (K0O62_27725).
- L-Threonine => L-Threonyl-tRNA(Thr). ATP + L-Threonine + tRNA(Thr) <=> AMP + Diphosphate + L-Threonyl-tRNA(Thr) (R03663, EC 6.1.1.3). Catalysed by threonyl-tRNA synthetase: thrS (K0O62_12765).
- L-Tryptophan => L-Tryptophanyl-tRNA(Trp). ATP + L-Tryptophan + tRNA(Trp) <=> AMP + Diphosphate + L-Tryptophanyl-tRNA(Trp) (R03664, EC 6.1.1.2). Catalysed by tryptophanyl-tRNA synthetase: trpS (K0O62_07325).
- L-Valine => L-Valyl-tRNA(Val). ATP + L-Valine + tRNA(Val) <=> AMP + Diphosphate + L-Valyl-tRNA(Val) (R03665, EC 6.1.1.9). Catalysed by valyl-tRNA synthetase: K0O62_19465.
- L-Aspartate => L-Aspartyl-tRNA(Asp). tRNA(Asp) + L-Aspartate + ATP <=> L-Aspartyl-tRNA(Asp) + Diphosphate + AMP (R05577, EC 6.1.1.12). Catalysed by aspartyl-tRNA synthetase: aspS (K0O62_13060).
- L-Glutamate => L-Glutamyl-tRNA(Glu). tRNA(Glu) + L-Glutamate + ATP <=> L-Glutamyl-tRNA(Glu) + Diphosphate + AMP (R05578, EC 6.1.1.17). Catalysed by glutamyl-tRNA synthetase: gltX (K0O62_10700), gluQRS (K0O62_27075).
- L-Serine => L-Seryl-tRNA(Sec). ATP + L-Serine + tRNA(Sec) <=> AMP + Diphosphate + L-Seryl-tRNA(Sec) (R08218, EC 6.1.1.11). Catalysed by seryl-tRNA synthetase: serS.

[Other genes on the map]
- K0O62_09610: tRNA-Ala [K14218]
- K0O62_23455: tRNA-Ala [K14218]
- K0O62_28540: tRNA-Ala [K14218]
- K0O62_19900: tRNA-Arg [K14219]
- K0O62_21230: tRNA-Arg [K14219]
- K0O62_24015: tRNA-Arg [K14219]
- K0O62_27435: tRNA-Arg [K14219]
- K0O62_18730: tRNA-Asn [K14220]
- K0O62_24690: tRNA-Asp [K14221]
- K0O62_12625: tRNA-Cys [K14222]
- K0O62_17280: tRNA-Cys [K14222]
- K0O62_10705: tRNA-Gln [K14223]
- K0O62_23265: tRNA-Gln [K14223]
- K0O62_10710: tRNA-Glu [K14224]
- K0O62_24695: tRNA-Glu [K14224]
- K0O62_03145: tRNA-Gly [K14225]
- K0O62_12630: tRNA-Gly [K14225]
- K0O62_19710: tRNA-Gly [K14225]
- K0O62_20055: tRNA-His [K14226]
- K0O62_28545: tRNA-Ile [K14227]
- K0O62_14265: tRNA-Leu [K14228]
- K0O62_17400: tRNA-Leu [K14228]
- K0O62_20915: tRNA-Leu [K14228]
- K0O62_23070: tRNA-Leu [K14228]
- K0O62_28465: tRNA-Leu [K14228]
- K0O62_20085: tRNA-Lys [K14229]
- K0O62_24700: tRNA-Lys [K14229]
- K0O62_05305: tRNA-Met [K14230]
- K0O62_08400: tRNA-Met [K14230]
- K0O62_18615: tRNA-Ile [K14230]
- K0O62_24685: tRNA-Phe [K14231]
- K0O62_16870: tRNA-Pro [K14232]
- K0O62_19705: tRNA-Pro [K14232]
- K0O62_26620: tRNA-Pro [K14232]
- K0O62_26965: tRNA-Ser [K14233]
- K0O62_27155: tRNA-Ser [K14233]
- K0O62_27440: tRNA-Ser [K14233]
- K0O62_27465: tRNA-Ser [K14233]
- K0O62_05300: tRNA-Thr [K14234]
- K0O62_25130: tRNA-Thr [K14234]
- K0O62_26440: tRNA-Thr [K14234]
- K0O62_05330: tRNA-Trp [K14235]
- K0O62_04920: tRNA-Tyr [K14236]
- K0O62_12620: tRNA-Val [K14237]
- K0O62_12640: tRNA-Val [K14237]
- K0O62_18220: tRNA-Val [K14237]

The pathway described above: Aminoacyl-tRNA biosynthesis - Mycolicibacterium diernhoferi
KEGG pathway mdf00970
Class: Genetic Information Processing > Translation
